S-adenosyl-L-methionine biosynthesis in Jaapia argillacea MUCL 33604

Class: Amino-acid biosynthesis. Proteins placed by automatic annotation (unreviewed entries).

Sub-pathway: S-adenosyl-L-methionine from L-methionine
Step 1 of 1: methionine adenosyltransferase (EC 2.5.1.6). Genes: JAAARDRAFT_31914 (A0A067Q470)
  L-methionine + ATP + H2O = S-adenosyl-L-methionine + phosphate + diphosphate [RHEA:21080]

Not placed at a step:
Other members. Genes: JAAARDRAFT_206541 (A0A067PXR3)
